Gallimonas_merdigallinarum_corn_gapFilled_adapted (ParkinsonLab/Chicken_microbiome): Exchange and demand reactions
Organism: Candidatus Gallimonas merdigallinarum
119 reactions.

Boundary reactions, extracellular space, both ways: Phosphate; Zn2+; Sulfate; Galactose; Co2+; Xylose; L-Arabinose; fe3; BIOT; PAN; Ca2+; Cu2+; Fe2+; Na+; K+; Mg; Glycine; D-Mannose; Stachyose; Folate; Maltotridecaose-e0; Maltooctaose-e0; Maltohexaose-e0; Maltoundecaose-e0; Urea; Cl-; Mn2+; L-Lysine; L-Threonine; L-Methionine; L-Cystine; L-Cysteine; L-Tryptophan; L-Phenylalanine; L-Tyrosine; L-Arginine; L-Asparagine; L-Glutamate; L-Serine; Myristic acid; Palmitate; ocdca; Thiamin; Riboflavin; Choline; Sucrose; Melitose; N-Acetyl-D-glucosamine.
Boundary reactions, extracellular space, leaves the system: D-Glucose; Heme; Putrescine; Maltose; Taurine; Ni2+; Spermidine; H2S2O3; H+; NH3; Cd2+; D-Fructose; GLUM; L-Inositol; LACT; Amylotriose; Molybdate; Puromycin; L-Fucose; Hg2+; kdo2-lipid a; Maltotetraose; Pb; D-Arabinose; Maltoheptaose; TRHL; Maltodextrin; GABA; D-Mannitol; beta-Lactose; Lacto-N-biose; H2O; (5beta,7alpha,12alpha)-7,12-dihydroxy-3-oxocholan-24-oate; (3beta,5beta,7alpha,12alpha)-3,7,12-trihydroxycholan-24-oate; CO2; O2; 5-Methylthio-D-ribose; Acetate; Propionate; (R)-1,2-Propanediol; 1,2-Propanediol; Acetaldehyde; HCN; DMSO; Methyl sulfide; Ethanol; Formaldehyde; D-Glyceraldehyde; H2O2; H2S; H2; indol; Nitrous oxide; NO; Propanal; (CH3)3NO; MTTL; Methane; CO; Methanol; N2; hn; n-Butanol; Acetone; 1,3-Propanediol; Succinate; Ornithine; Glycolaldehyde; Xylan-b-1-4-e0.
Boundary reactions, cytosol, leaves the system: p-Cresol; Biomass.